MapMan bin: Nucleotide metabolism > purines > ribonucleotide (RN) anabolism > adenylosuccinate lyase
Species: Calamus simplicifolius
Database: MapMan bin assignment (PLAZA 5.0)
Identifier: 6.1.1.8
Parent bin: Nucleotide metabolism > purines > ribonucleotide (RN) anabolism

Genes assigned to this bin (5):
CALSI_Maker00005517 CALSI_Maker00007456 CALSI_Maker00007459 CALSI_Maker00025696 CALSI_Maker00025717
